Organism: Ramazzottius varieornatus. Proteins placed by automatic annotation (unreviewed entries).

Sub-pathway: (S)-3-hydroxy-3-methylglutaryl-CoA from 3-isovaleryl-CoA
Step 1 of 3: isovaleryl-CoA dehydrogenase (EC 1.3.8.4); short-chain acyl-CoA dehydrogenase (EC 1.3.8.1). Genes: RvY_04869-1 (RvY_04869, A0A1D1UZQ1)
  3-methylbutanoyl-CoA + oxidized [electron-transfer flavoprotein] + H(+) = 3-methylbut-2-enoyl-CoA + reduced [electron-transfer flavoprotein] [RHEA:12276]
  butanoyl-CoA + oxidized [electron-transfer flavoprotein] + H(+) = (2E)-butenoyl-CoA + reduced [electron-transfer flavoprotein] [RHEA:24004]
  hexanoyl-CoA + oxidized [electron-transfer flavoprotein] + H(+) = (2E)-hexenoyl-CoA + reduced [electron-transfer flavoprotein] [RHEA:43464]
  pentanoyl-CoA + oxidized [electron-transfer flavoprotein] + H(+) = (2E)-pentenoyl-CoA + reduced [electron-transfer flavoprotein] [RHEA:43456]
Step 2 of 3: methylcrotonoyl-CoA carboxylase (EC 6.4.1.4). Genes: RvY_16463 (RvY_16463-1, A0A1D1VYI5), RvY_16463 (RvY_16463-2, A0A1D1W1B4)
  3-methylbut-2-enoyl-CoA + hydrogencarbonate + ATP = 3-methyl-(2E)-glutaconyl-CoA + ADP + phosphate + H(+) [RHEA:13589]

Pathway: L-leucine degradation (amino-acid degradation) in Ramazzottius varieornatus.
